MapMan bin: Protein homeostasis > ubiquitin-proteasome system > ubiquitin-fold protein conjugation > ubiquitin conjugation (ubiquitylation) > ubiquitin-ligase E3 activities > RING-domain E3 ligase activities > RING-v-class E3 ligase
Species: Musa acuminata
Database: MapMan bin assignment (PLAZA 5.0)
Identifier: 19.2.2.1.4.3.4
Parent bin: Protein homeostasis > ubiquitin-proteasome system > ubiquitin-fold protein conjugation > ubiquitin conjugation (ubiquitylation) > ubiquitin-ligase E3 activities > RING-domain E3 ligase activities

Genes assigned to this bin (24):
Ma01_g04940, Ma02_g16330, Ma02_g24650, Ma03_g01170, Ma03_g08230, Ma04_g10190, Ma04_g13530, Ma05_g00490, Ma05_g23560, Ma05_g23570, Ma06_g01580, Ma06_g04350, Ma07_g19390, Ma07_g25270, Ma08_g08730, Ma08_g10310, Ma08_g16770, Ma08_g18060, Ma09_g15880, Ma09_g22160, Ma10_g18760, Ma10_g25330, Ma11_g00480, Ma11_g16970
